EMBL GEMs Lactobacillus hominis DSM 23910 CRBIP 24 179 type strain CRBIP 24 179: Fatty acid synthesis
Organism: Lactobacillus hominis DSM 23910 CRBIP 24 179 type strain CRBIP 24 179
5 reactions.
The model file names no subsystems; reactions are grouped by the subsystem or pathway that their identifiers have in BiGG, VMH, KEGG or MetaCyc, so a group may be only a fragment of its pathway.

- Dodecanoyl-ACP (n-C12:0ACP) + 3 H+ + Malonyl-[acyl-carrier protein] + 2 NADPH → Acyl carrier protein + CO2 + H2O + Myristoyl-ACP (n-C14:0ACP) + 2 NADP+ in the cytosol. Fatty acid biosynthesis (n-C14:0), no gene assigned.
- 3 H+ + Malonyl-[acyl-carrier protein] + Myristoyl-ACP (n-C14:0ACP) + 2 NADPH → Acyl carrier protein + CO2 + H2O + 2 NADP+ + Palmitoyl-ACP (n-C16:0ACP) in the cytosol. Fatty acid biosynthesis (n-C16:0), no gene assigned.
- 3 H+ + Malonyl-[acyl-carrier protein] + 2 NADPH + Palmitoyl-ACP (n-C16:0ACP) → Acyl carrier protein + CO2 + H2O + 2 NADP+ + Octadecanoyl-ACP (n-C18:0ACP) in the cytosol. Fatty acid biosynthesis (n-C18:0), no gene assigned.
- 2 H+ + Malonyl-[acyl-carrier protein] + NADPH + Palmitoyl-ACP (n-C16:0ACP) → Acyl carrier protein + CO2 + H2O + NADP+ + Cis-octadec-11-enoyl-[acyl-carrier protein] (n-C18:1) in the cytosol. Fatty acid biosynthesis (n-C18:1), no gene assigned.
- 2 H+ + Malonyl-[acyl-carrier protein] + Myristoyl-ACP (n-C14:0ACP) + NADPH → Acyl carrier protein + CO2 + H2O + Cis-hexadec-9-enoyl-[acyl-carrier protein] (n-C16:1) + NADP+ in the cytosol. Fatty acid biosynthesis (n-C16:1), no gene assigned.